Purine catabolism in Lachnospiraceae nov ERR1022390
Subsystem of AGORA2 Lachnospiraceae nov ERR1022390, a genome-scale metabolic model of Lachnospiraceae nov ERR1022390, version 2.01. It holds 8 reactions and 7 genes.
Reactions are grouped by the subsystem they have in other AGORA2 strains.

1. 5aizc decarboxylase, EC 4.1.1.21
   5-amino-1-(5-phospho-D-ribosyl)imidazole-4-carboxylate + H+ => 5-amino-1-(5-phospho-D-ribosyl)imidazole + CO2  (cytoplasm)
   Genes: (unknown gene and ERR1022390.contigs.RAST.CDS.1861) or ERR1022390.contigs.RAST.CDS.1861
   MetaNetX MNXR81638

2. Adenosine Deaminase, EC 3.5.4.4
   Adenosine + H2O + H+ => Inosine + Ammonium  (cytoplasm)
   Genes: ERR1022390.contigs.RAST.CDS.757
   Rhea 24411; KEGG R01560; MetaNetX MNXR95432

3. Purine-Nucleoside Phosphorylase (Inosine), EC 2.4.2.1, 2.4.2.15
   Inosine + phosphate <=> Hypoxanthine + alpha-D-Ribose 1-phosphate  (cytoplasm)
   Genes: ERR1022390.contigs.RAST.CDS.2476 or ERR1022390.contigs.RAST.CDS.1039
   Rhea 27649; KEGG R01863; MetaNetX MNXR103347

4. Purine-Nucleoside Phosphorylase (Deoxyinosine), EC 2.4.2.1, 2.4.2.4
   Deoxyinosine + phosphate <=> 2-Deoxy-D-ribose 1-phosphate + Hypoxanthine  (cytoplasm)
   Genes: ERR1022390.contigs.RAST.CDS.2476 or ERR1022390.contigs.RAST.CDS.1039
   Rhea 27753; KEGG R02748; MetaNetX MNXR103348

5. Purine-Nucleoside Phosphorylase (Deoxyadenosine), EC 2.4.2.1
   2-deoxyadenosine + phosphate <=> 2-Deoxy-D-ribose 1-phosphate + Adenine  (cytoplasm)
   Genes: ERR1022390.contigs.RAST.CDS.2476 or ERR1022390.contigs.RAST.CDS.1039
   Rhea 27745; KEGG R02557; MetaNetX MNXR103344

6. Purine-Nucleoside Phosphorylase (Deoxyguanosine), EC 2.4.2.1, 2.4.2.4
   Deoxyguanosine + phosphate <=> 2-Deoxy-D-ribose 1-phosphate + Guanine  (cytoplasm)
   Genes: ERR1022390.contigs.RAST.CDS.2476 or ERR1022390.contigs.RAST.CDS.1039
   Rhea 27741; KEGG R01969; MetaNetX MNXR103346

7. Purine-Nucleoside Phosphorylase (Guanosine), EC 2.4.2.1, 2.4.2.15
   Guanosine + phosphate <=> Guanine + alpha-D-Ribose 1-phosphate  (cytoplasm)
   Genes: ERR1022390.contigs.RAST.CDS.1039 or ERR1022390.contigs.RAST.CDS.2476
   Rhea 13236; KEGG R02147; MetaNetX MNXR103345

8. Xanthine phosphoribosyltransferase, reversible, EC 2.4.2.22, 2.4.2.8
   Diphosphate + Xanthosine 5-phosphate <=> 5-Phospho-alpha-D-ribose 1-diphosphate + Xanthine  (cytoplasm)
   Genes: ERR1022390.contigs.RAST.CDS.1685 or ERR1022390.contigs.RAST.CDS.1291 or ERR1022390.contigs.RAST.CDS.535
   MetaNetX MNXR70076